Organism: Winmispira thermophila DSM 6578. Proteins placed by automatic annotation (unreviewed entries).

Sub-pathway: 5-aminolevulinate from L-glutamyl-tRNA(Glu)
Step 1 of 2: glutamyl-tRNA reductase (EC 1.2.1.70). Genes: hemA (Spith_1675, G0GBC6)
  (S)-4-amino-5-oxopentanoate + tRNA(Glu) + NADP(+) = L-glutamyl-tRNA(Glu) + NADPH + H(+) [RHEA:12344]
Step 2 of 2: glutamate-1-semialdehyde 2,1-aminomutase (EC 5.4.3.8). Genes: hemL (Spith_1672, G0GBC3)
  (S)-4-amino-5-oxopentanoate = 5-aminolevulinate [RHEA:14265]

Sub-pathway: coproporphyrinogen-III from 5-aminolevulinate
Step 1 of 4: porphobilinogen synthase (EC 4.2.1.24). Genes: Spith_1673 (G0GBC4)
  2 5-aminolevulinate = porphobilinogen + 2 H2O + H(+) [RHEA:24064]

Pathway: protoporphyrin-IX biosynthesis (porphyrin-containing compound metabolism) in Winmispira thermophila DSM 6578.
